A KEGG organism pathway
Organism: Tessaracoccus flavus (Prokaryotes > Bacteria > Actinomycetota > Tessaracoccus)
Projected from a reference pathway through KEGG orthologs, so not all of it need apply to this organism.

Genes:
- RPIT_14505: single-stranded DNA-binding protein [K03111]
- RPIT_14635: hypothetical protein [K03111]
- RPIT_13645: DNA replication/repair protein RecF [K03629]
- RPIT_05055: DNA repair protein RecO [K03584]
- RPIT_01210: recombination protein RecR [K06187]
- RPIT_07085: recombinase RecA [K03553]
- RPIT_04100: DNA polymerase I [K02335; EC 2.7.7.7]
- RPIT_06325: Holliday junction branch migration protein RuvA [K03550]
- RPIT_06320: Holliday junction branch migration DNA helicase RuvB [K03551; EC 5.6.2.4]
- RPIT_06330: crossover junction endodeoxyribonuclease RuvC [K01159; EC 3.1.21.10]
- RPIT_08390: hypothetical protein [K03655; EC 5.6.2.4]
- RPIT_08710: ATP-dependent DNA helicase RecG [K03655; EC 5.6.2.4]
- RPIT_06925: hypothetical protein [K03582; EC 3.1.11.5]
- RPIT_06920: hypothetical protein [K03583; EC 3.1.11.5]
- RPIT_06930: exodeoxyribonuclease V subunit alpha [K03581; EC 3.1.11.5]
- RPIT_06390: DNA polymerase III subunit alpha [K02337; EC 2.7.7.7]
- RPIT_13635: DNA polymerase III subunit beta [K02338; EC 2.7.7.7]
- RPIT_01200: DNA polymerase III subunit gamma/tau [K02343; EC 2.7.7.7]
- RPIT_04855: DNA polymerase III subunit delta [K02340; EC 2.7.7.7]
- RPIT_01475: DNA polymerase III subunit delta' [K02341; EC 2.7.7.7]
- RPIT_03765: endonuclease [K02342; EC 2.7.7.7]
- RPIT_03020: hypothetical protein [K02342; EC 2.7.7.7]
- RPIT_06145: hypothetical protein [K04066; EC 5.6.2.4]

Name of this pathway: Homologous recombination - Tessaracoccus flavus
KEGG pathway tfl03440
Class: Genetic Information Processing > Replication and repair
